A KEGG organism pathway
Organism: Butyrivibrio fibrisolvens (Prokaryotes > Bacteria > Clostridia > Butyrivibrio)
Projected from a reference pathway through KEGG orthologs, so not all of it need apply to this organism.

## Reaction sequence 1 (genes listed for only part of it)
Step 1: 5-Phospho-alpha-D-ribose 1-diphosphate <=> 1-(5-Phospho-D-ribosyl)-ATP. 1-(5-Phospho-D-ribosyl)-ATP + Diphosphate <=> ATP + 5-Phospho-alpha-D-ribose 1-diphosphate (R01071, EC 2.4.2.17). Catalysed by ATP phosphoribosyltransferase: CIY_18660; ATP phosphoribosyltransferase regulatory subunit: CIY_18650.
Step 2: 1-(5-Phospho-D-ribosyl)-ATP => Phosphoribosyl-AMP. 1-(5-Phospho-D-ribosyl)-ATP + H2O <=> Phosphoribosyl-AMP + Diphosphate (R04035, EC 3.6.1.31). Catalysed by phosphoribosyl-AMP cyclohydrolase / phosphoribosyl-ATP pyrophosphohydrolase: CIY_18710.
Step 3: Phosphoribosyl-AMP => 5-(5-Phospho-D-ribosylaminoformimino)-1-(5-phosphoribosyl)-imidazole-4-carboxamide. Phosphoribosyl-AMP + H2O <=> 5-(5-Phospho-D-ribosylaminoformimino)-1-(5-phosphoribosyl)-imidazole-4-carboxamide (R04037, EC 3.5.4.19). Catalysed by phosphoribosyl-AMP cyclohydrolase / phosphoribosyl-ATP pyrophosphohydrolase: CIY_18710.
Step 4: 5-(5-Phospho-D-ribosylaminoformimino)-1-(5-phosphoribosyl)-imidazole-4-carboxamide => N-(5'-Phospho-D-1'-ribulosylformimino)-5-amino-1-(5''-phospho-D-ribosyl)-4-imidazolecarboxamide. Reaction R04640. No gene is listed for this step.
Step 5: N-(5'-Phospho-D-1'-ribulosylformimino)-5-amino-1-(5''-phospho-D-ribosyl)-4-imidazolecarboxamide => D-erythro-1-(Imidazol-4-yl)glycerol 3-phosphate. N-(5'-Phospho-D-1'-ribulosylformimino)-5-amino-1-(5''-phospho-D-ribosyl)-4-imidazolecarboxamide + L-Glutamine <=> D-erythro-1-(Imidazol-4-yl)glycerol 3-phosphate + 1-(5'-Phosphoribosyl)-5-amino-4-imidazolecarboxamide + L-Glutamate (R04558, EC 4.3.2.10). Catalysed by imidazole glycerol-phosphate synthase subunit HisF: CIY_17720, CIY_18700; imidazole glycerol-phosphate synthase subunit HisH: CIY_17710.
Step 6: D-erythro-1-(Imidazol-4-yl)glycerol 3-phosphate => 3-(Imidazol-4-yl)-2-oxopropyl phosphate. D-erythro-1-(Imidazol-4-yl)glycerol 3-phosphate <=> 3-(Imidazol-4-yl)-2-oxopropyl phosphate + H2O (R03457, EC 4.2.1.19). Catalysed by imidazoleglycerol-phosphate dehydratase: CIY_18690.
Step 7: 3-(Imidazol-4-yl)-2-oxopropyl phosphate <=> L-Histidinol phosphate. L-Histidinol phosphate + 2-Oxoglutarate <=> 3-(Imidazol-4-yl)-2-oxopropyl phosphate + L-Glutamate (R03243, EC 2.6.1.9). Catalysed by histidinol-phosphate aminotransferase: CIY_23080.
Step 8: L-Histidinol phosphate => L-Histidinol. L-Histidinol phosphate + H2O <=> L-Histidinol + Orthophosphate (R03013, EC 3.1.3.15). Catalysed by histidinol-phosphatase (PHP family): CIY_04910, CIY_14520.
Step 9: L-Histidinol => L-Histidinal. L-Histidinol + NAD+ <=> L-Histidinal + NADH + H+ (R03012, EC 1.1.1.23). Catalysed by histidinol dehydrogenase: CIY_18670.
Step 10: L-Histidinal => L-Histidine. L-Histidinal + H2O + NAD+ <=> L-Histidine + NADH + H+ (R01163, EC 1.1.1.23). Catalysed by histidinol dehydrogenase: CIY_18670.

## Further reactions
  Imidazole-4-acetaldehyde => Imidazole-4-acetate. Imidazole-4-acetaldehyde + NAD+ + H2O <=> Imidazole-4-acetate + NADH + H+ (R04065, EC 1.2.1.3). Catalysed by aldehyde dehydrogenase (NAD+): CIY_22910.

This pathway is Histidine metabolism - Butyrivibrio fibrisolvens.
KEGG pathway bfi00340
Class: Metabolism > Amino acid metabolism
